# Lysine degradation - Citrobacter youngae
KEGG pathway cyo00310
Organism: Citrobacter youngae (Prokaryotes > Bacteria > Enterobacteria > Citrobacter)
Genes are placed on KEGG's reference pathway by orthology. The organism may not use every step.
Class: Metabolism > Amino acid metabolism

[Lysine degradation, bacteria, L-lysine => succinate (module M00956, complete in this genome)]
(1) L-Lysine => Cadaverine. L-Lysine <=> Cadaverine + CO2 (R00462, EC 4.1.1.18). Catalysed by lysine decarboxylase: CD187_19555.
(2) Cadaverine => 5-Aminopentanal. Cadaverine + 2-Oxoglutarate <=> 5-Aminopentanal + L-Glutamate (R12214, EC 2.6.1.82). Catalysed by putrescine aminotransferase: ygjG (CD187_03150).
(3) 5-Aminopentanal => 5-Aminopentanoate. 5-Aminopentanal + NAD+ + H2O <=> 5-Aminopentanoate + NADH + H+ (R12215, EC 1.2.1.19). Catalysed by aminobutyraldehyde dehydrogenase: patD (CD187_11530).
(4) 5-Aminopentanoate <=> 5-Oxopentanoate. 5-Aminopentanoate + 2-Oxoglutarate <=> 5-Oxopentanoate + L-Glutamate (R02274, EC 2.6.1.48). Catalysed by 4-aminobutyrate aminotransferase / (S)-3-amino-2-methylpropionate transaminase / 5-aminovalerate transaminase: CD187_05670.
(5) 5-Oxopentanoate <=> Glutarate. 5-Oxopentanoate + NAD+ + H2O <=> Glutarate + NADH + H+ (R02401, EC 1.2.1.20). Catalysed by succinate-semialdehyde dehydrogenase / glutarate-semialdehyde dehydrogenase: CD187_05675.
(6) Glutarate + 2-Oxoglutarate => (S)-2-Hydroxyglutarate + Succinate. Glutarate + 2-Oxoglutarate + Oxygen <=> (S)-2-Hydroxyglutarate + Succinate + CO2 (R12216, EC 1.14.11.64). Catalysed by glutarate dioxygenase: CD187_05685.
(7) (S)-2-Hydroxyglutarate => 2-Oxoglutarate. (S)-2-Hydroxyglutarate + Quinone <=> 2-Oxoglutarate + Hydroquinone (R12217, EC 1.1.5.13). Catalysed by (S)-2-hydroxyglutarate dehydrogenase: CD187_05680.

[Lysine degradation, bacteria, L-lysine => glutarate => succinate/acetyl-CoA (module M00957, partly present)]
(1) L-Lysine => 5-Aminopentanamide. Reaction R00449. No gene is listed for this step.
(2) 5-Aminopentanamide => 5-Aminopentanoate. Reaction R02273. No gene is listed for this step.
(3) 5-Aminopentanoate <=> 5-Oxopentanoate. Reaction R02274 (CD187_05670), as in step 4 of module M00956.
(4) 5-Oxopentanoate <=> Glutarate. Reaction R02401 (CD187_05675), as in step 5 of module M00956.
(5) Glutarate + 2-Oxoglutarate => (S)-2-Hydroxyglutarate + Succinate. Reaction R12216 (CD187_05685), as in step 6 of module M00956.
(6) (S)-2-Hydroxyglutarate => 2-Oxoglutarate. Reaction R12217 (CD187_05680), as in step 7 of module M00956.
(7) From the product of step 4: Glutarate => Glutaryl-CoA. Reaction R13035. No gene is listed for this step.
(8) Glutaryl-CoA => Crotonoyl-CoA. Reaction R02488. No gene is listed for this step.
(9) Crotonoyl-CoA => (S)-3-Hydroxybutanoyl-CoA. (S)-3-Hydroxybutanoyl-CoA <=> Crotonoyl-CoA + H2O (R03026, EC 4.2.1.17). Catalysed by enoyl-CoA hydratase: CD187_14250; 3-hydroxyacyl-CoA dehydrogenase / enoyl-CoA hydratase / 3-hydroxybutyryl-CoA epimerase: fadJ (CD187_07470); 3-hydroxyacyl-CoA dehydrogenase / enoyl-CoA hydratase / 3-hydroxybutyryl-CoA epimerase / enoyl-CoA isomerase: fadB (CD187_23520).
(10) (S)-3-Hydroxybutanoyl-CoA <=> Acetoacetyl-CoA. (S)-3-Hydroxybutanoyl-CoA + NAD+ <=> Acetoacetyl-CoA + NADH + H+ (R01975, EC 1.1.1.35). Catalysed by 3-hydroxyacyl-CoA dehydrogenase / enoyl-CoA hydratase / 3-hydroxybutyryl-CoA epimerase: fadJ; 3-hydroxyacyl-CoA dehydrogenase / enoyl-CoA hydratase / 3-hydroxybutyryl-CoA epimerase / enoyl-CoA isomerase: fadB.
(11) Acetoacetyl-CoA => Acetyl-CoA. 2 Acetyl-CoA <=> CoA + Acetoacetyl-CoA (R00238, EC 2.3.1.9). Catalysed by acetyl-CoA C-acetyltransferase: CD187_04610, CD187_11835.

[Further reactions]
L-Lysine <=> D-Lysine (R00460, EC 5.1.1.10). Catalysed by amino-acid racemase: CD187_04635; amino-acid racemase: CD187_11430.
Delta1-Piperideine-2-carboxylate => L-Pipecolate. L-Pipecolate + NADP+ <=> Delta1-Piperideine-2-carboxylate + NADPH + H+ (R02203, EC 1.5.1.21). Catalysed by delta1-piperideine-2-carboxylate reductase: CD187_21025.
2-Oxoadipate => (R)-2-Hydroxyglutarate. 2-Oxoadipate + Oxygen <=> (R)-2-Hydroxyglutarate + CO2 (R13011, EC 1.13.11.93). Catalysed by 2-oxoadipate dioxygenase/decarboxylase: CD187_11410.
(R)-2-Hydroxyglutarate <=> 2-Oxoglutarate (R13036, EC 1.1.-.-). Catalysed by (R)-2-hydroxyglutarate dehydrogenase: CD187_13305.
[Dihydrolipoyllysine-residue succinyltransferase] S-glutaryldihydrolipoyllysine => Glutaryl-CoA. Glutaryl-CoA + Enzyme N6-(dihydrolipoyl)lysine <=> CoA + [Dihydrolipoyllysine-residue succinyltransferase] S-glutaryldihydrolipoyllysine (R02571, EC 2.3.1.61). Catalysed by 2-oxoglutarate dehydrogenase E2 component (dihydrolipoamide succinyltransferase): CD187_16665.
Enzyme N6-(dihydrolipoyl)lysine => Enzyme N6-(lipoyl)lysine. Enzyme N6-(dihydrolipoyl)lysine + NAD+ <=> Enzyme N6-(lipoyl)lysine + NADH + H+ (R07618, EC 1.8.1.4). Catalysed by dihydrolipoyl dehydrogenase: lpdA (CD187_19940).
(S)-5-Amino-3-oxohexanoic acid => Acetoacetate + L-3-Aminobutyryl-CoA. (S)-5-Amino-3-oxohexanoic acid + Acetyl-CoA <=> L-3-Aminobutyryl-CoA + Acetoacetate (R10564, EC 2.3.1.247). Catalysed by 3-keto-5-aminohexanoate cleavage enzyme: CD187_16635.

[Modules complete in this genome]
Lysine degradation, bacteria, L-lysine => succinate (M00956)
